Organism: Ramazzottius varieornatus. Proteins placed by automatic annotation (unreviewed entries).

Other members. Genes: RvY_07219 (RvY_07219-1, A0A1D1V6E9)

Pathway: tetrahydrobiopterin biosynthesis (cofactor biosynthesis) in Ramazzottius varieornatus.
